CTP biosynthesis via de novo pathway in Acidianus ambivalens

Class: Pyrimidine metabolism. Proteins placed by automatic annotation (unreviewed entries).

Sub-pathway: UDP from UMP (UMPK route)
Step 1 of 1: UMP kinase (EC 2.7.4.22). Genes: pyrH (D1866_02075, A0A650CTI8)
  UMP + ATP = UDP + ADP [RHEA:24400]

Sub-pathway: CTP from UDP
Step 2 of 2: CTP synthase (glutamine hydrolyzing) (EC 6.3.4.2). Genes: pyrG (D1866_10740, A0A650CX59)
  UTP + L-glutamine + ATP + H2O = CTP + L-glutamate + ADP + phosphate + 2 H(+) [RHEA:26426]
  UTP + NH4(+) + ATP = CTP + ADP + phosphate + 2 H(+) [RHEA:16597]
  L-glutamine + H2O = L-glutamate + NH4(+) [RHEA:15889]
